Translation factors in gamma proteobacterium HdN1

Genome GCA_000198515.1 (Gammaproteobacteria); 11 of 21 orthologous groups present.

- TufA, Translation elongation factor EF-Tu, a GTPase (COG0050): HDN1F_03510 (CBL43934.1, 397 aa), HDN1F_03630 (CBL43946.1, 397 aa)
- Pth, Peptidyl-tRNA hydrolase (COG0193; EC 3.1.1.29): HDN1F_18500 (CBL45433.1, 195 aa)
  an N-acyl-L-alpha-aminoacyl-tRNA + H2O = an N-acyl-L-amino acid + a tRNA + H(+)
- PrfA, Protein chain release factor RF1 (COG0216): HDN1F_18620 (CBL45445.1, 362 aa)
- Efp, Translation elongation factor P (EF-P)/translation initiation factor 5A (eIF-5A) (COG0231): HDN1F_18830 (CBL45466.1, 187 aa)
- Tsf, Translation elongation factor EF-Ts (COG0264): HDN1F_28210 (CBL46404.1, 293 aa)
- InfC, Translation initiation factor IF-3 (COG0290): HDN1F_10570 (CBL44640.1, 183 aa)
- InfA, Translation initiation factor IF-1 (COG0361): HDN1F_15710 (CBL45154.1, 72 aa)
- FusA, Translation elongation factor EF-G, a GTPase (COG0480): HDN1F_03620 (CBL43945.1, 696 aa), HDN1F_33400 (CBL46923.1, 696 aa)
- InfB, Translation initiation factor IF-2, a GTPase (COG0532): HDN1F_08650 (CBL44448.1, 901 aa)
- PrfB, Protein chain release factor PrfB (COG1186): HDN1F_22500 (CBL45833.1, 300 aa), HDN1F_36200 (CBL47203.1, 137 aa)
- PrfC, Peptide chain release factor RF-3 (COG4108): HDN1F_09210 (CBL44504.1, 525 aa)
Not found in this genome: SUI1 (COG0023), SUI2 (COG1093), GCD2 (COG1184), eRF1 (COG1503), GCD7 (COG1601), TIF6 (COG1976), EFB1 (COG2092), SelB (COG3276), TEF1 (COG5256), GCD11 (COG5257)
